Pathway: Vancomycin resistance - Janthinobacterium aestuarii
KEGG pathway jae01502
Organism: Janthinobacterium aestuarii (Prokaryotes > Bacteria > Betaproteobacteria > Janthinobacterium)
The steps and any description are KEGG's general ones. This genome's genes are matched to them by orthology.
Only part of this genome's gene assignments is listed here.
Class: Human Diseases > Drug resistance: antimicrobial

## Genes
- mraY (OPV09_05935): phospho-N-acetylmuramoyl-pentapeptide-transferase [K01000; EC 2.7.8.13]
- alr (OPV09_19725): alanine racemase [K01775; EC 5.1.1.1]
- alr (OPV09_20645): alanine racemase [K01775; EC 5.1.1.1]
- murF (OPV09_05930): UDP-N-acetylmuramoyl-tripeptide--D-alanyl-D-alanine ligase [K01929; EC 6.3.2.10]
- murG (OPV09_05950): UDP-N-acetylglucosamine--N-acetylmuramyl-(pentapeptide) pyrophosphoryl-undecaprenol N-acetylglucosamine transferase [K02563; EC 2.4.1.227]
